Pathway: Nicotinate and nicotinamide metabolism - Caenorhabditis remanei (nematode)
KEGG pathway crq00760
Organism: Caenorhabditis remanei (nematode) (Eukaryotes > Animals > other Ecdysozoa > Nematodes)
The steps and any description are KEGG's general ones. This genome's genes are matched to them by orthology.
Class: Metabolism > Metabolism of cofactors and vitamins

NAD biosynthesis, aspartate => quinolinate => NAD (module M00115, partly present)
Step 1: L-Aspartate => Iminoaspartate. L-Aspartate + NAD+ <=> Iminoaspartate + NADH + H+ (R07410, EC 1.4.1.21). Catalysed by aspartate dehydrogenase: GCK72_010039. Alternatively: L-Aspartate + NADP+ <=> Iminoaspartate + NADPH + H+ (R07407, EC 1.4.1.21). Catalysed by aspartate dehydrogenase: GCK72_010039.
Step 2: Iminoaspartate => Quinolinate. Reaction R04292. No gene is listed for this step.
Step 3: Quinolinate => Nicotinate D-ribonucleotide. Reaction R03348. No gene is listed for this step.
Step 4: Nicotinate D-ribonucleotide <=> Deamino-NAD+. ATP + Nicotinate D-ribonucleotide <=> Diphosphate + Deamino-NAD+ (R03005, EC 2.7.7.1, 2.7.7.18). Catalysed by nicotinamide mononucleotide adenylyltransferase: GCK72_001408, GCK72_023253.
Step 5: Deamino-NAD+ => NAD+. ATP + Deamino-NAD+ + L-Glutamine + H2O <=> AMP + Diphosphate + NAD+ + L-Glutamate (R00257, EC 6.3.5.1). Catalysed by NAD+ synthase (glutamine-hydrolysing): GCK72_014354.

Further reactions
  Nicotinate D-ribonucleotide <=> Nicotinate. Nicotinate D-ribonucleotide + Diphosphate + ADP + Orthophosphate <=> Nicotinate + 5-Phospho-alpha-D-ribose 1-diphosphate + ATP + H2O + H+ (R01724, EC 6.3.4.21). Catalysed by nicotinate phosphoribosyltransferase: GCK72_016211.
  Nicotinate D-ribonucleotide => Nicotinate D-ribonucleoside. Nicotinate D-ribonucleotide + H2O <=> Nicotinate D-ribonucleoside + Orthophosphate (R03346, EC 3.1.3.5). Catalysed by 5'-nucleotidase: GCK72_023857.
  Nicotinate D-ribonucleoside <=> Nicotinate. Nicotinate D-ribonucleoside + Orthophosphate <=> Nicotinate + alpha-D-Ribose 1-phosphate + H+ (R02295, EC 2.4.2.1). Catalysed by purine-nucleoside phosphorylase: GCK72_016147.
  Deamino-NAD+ => Nicotinate D-ribonucleotide. Deamino-NAD+ + H2O <=> AMP + Nicotinate D-ribonucleotide (R03004, EC 3.6.1.22). Catalysed by NAD+ diphosphatase: GCK72_014032.
  NAD+ => Nicotinamide. NAD+ + H2O <=> Nicotinamide + ADP-ribose (R00102, EC 3.2.2.6). Catalysed by NAD(+) hydrolase SARM1: GCK72_008809.
  Nicotinamide => 1-Methylnicotinamide. S-Adenosyl-L-methionine + Nicotinamide + H+ <=> S-Adenosyl-L-homocysteine + 1-Methylnicotinamide (R01269, EC 2.1.1.1). Catalysed by nicotinamide N-methyltransferase: GCK72_008619, GCK72_016856.
  1-Methylnicotinamide => N1-Methyl-4-pyridone-5-carboxamide. 1-Methylnicotinamide + Oxygen + H2O <=> N1-Methyl-4-pyridone-5-carboxamide + Hydrogen peroxide + H+ (R04085, EC 1.2.3.1). Catalysed by aldehyde oxidase: GCK72_017166, GCK72_017167.
  1-Methylnicotinamide => N1-Methyl-2-pyridone-5-carboxamide. 1-Methylnicotinamide + Oxygen + H2O <=> N1-Methyl-2-pyridone-5-carboxamide + Hydrogen peroxide + H+ (R08408, EC 1.2.3.1). Catalysed by aldehyde oxidase: GCK72_017166, GCK72_017167.
  NAD+ => Nicotinamide D-ribonucleotide. NAD+ + H2O <=> AMP + Nicotinamide D-ribonucleotide (R00103, EC 3.6.1.22). Catalysed by NAD+ diphosphatase: GCK72_014032.
  Nicotinamide D-ribonucleotide <=> NAD+. ATP + Nicotinamide D-ribonucleotide <=> Diphosphate + NAD+ (R00137, EC 2.7.7.1, 2.7.7.18). Catalysed by nicotinamide mononucleotide adenylyltransferase: GCK72_001408, GCK72_023253.
  NAD+ => NADP+. ATP + NAD+ <=> ADP + NADP+ (R00104, EC 2.7.1.23). Catalysed by NAD+ kinase: GCK72_015536, GCK72_022858, GCK72_006591.
  NAD+ => Nicotinamide. NAD+ + Histone N6-acetyl-L-lysine + H2O <=> Nicotinamide + Histone-L-lysine + O-Acetyl-ADP-ribose + H+ (R10633, EC 2.3.1.286). Catalysed by NAD-dependent protein deacetylase sirtuin 1: GCK72_014969; NAD-dependent protein deacetylase/lipoamidase sirtuin 4: GCK72_025487, GCK72_025486; NAD-dependent protein deacetylase sirtuin 6: GCK72_000836.
  NAD+ => Nicotinamide. NAD+ + Protein N6-acetyl-L-lysine + H2O <=> Nicotinamide + Protein lysine + O-Acetyl-ADP-ribose + H+ (R10634, EC 2.3.1.286). Catalysed by NAD-dependent protein deacetylase sirtuin 1: GCK72_014969; NAD-dependent protein deacetylase/lipoamidase sirtuin 4: GCK72_025487, GCK72_025486; NAD-dependent protein deacetylase sirtuin 6: GCK72_000836.
  NAD+ <=> NADP+. NADPH + NAD+ + H+ <=> NADP+ + NADH + H+ (R13176, EC 7.1.1.1). Catalysed by proton-translocating NAD(P)+ transhydrogenase: GCK72_024524.
  Nicotinamide D-ribonucleotide => Nicotinamide-beta-riboside. Nicotinamide D-ribonucleotide + H2O <=> Nicotinamide-beta-riboside + Orthophosphate (R02323, EC 3.1.3.5). Catalysed by 5'-nucleotidase: GCK72_023857.
  Nicotinamide-beta-riboside <=> Nicotinamide. Nicotinamide-beta-riboside + Orthophosphate <=> Nicotinamide + alpha-D-Ribose 1-phosphate (R02294, EC 2.4.2.1). Catalysed by purine-nucleoside phosphorylase: GCK72_016147.
